Pathway: RNA polymerase - Acinetobacter colistiniresistens
KEGG pathway acoi03020
Organism: Acinetobacter colistiniresistens (Prokaryotes > Bacteria > other Gammaproteobacteria > Acinetobacter)
The steps and any description are KEGG's general ones. This genome's genes are matched to them by orthology.
Class: Genetic Information Processing > Transcription

[Genes]
- rpoB (NQU59_01875): DNA-directed RNA polymerase subunit beta [K03043; EC 2.7.7.6]
- rpoC (NQU59_01870): DNA-directed RNA polymerase subunit beta' [K03046; EC 2.7.7.6]
- rpoA (NQU59_05695): DNA-directed RNA polymerase subunit alpha [K03040; EC 2.7.7.6]
- rpoZ (NQU59_05090): DNA-directed RNA polymerase subunit omega [K03060; EC 2.7.7.6]
